Malonyl-CoA biosynthesis in Alteromonas australica

Class: Lipid metabolism. Proteins placed by automatic annotation (unreviewed entries).

Sub-pathway: malonyl-CoA from acetyl-CoA
Step 1 of 1: biotin carboxylase (EC 6.3.4.14). Genes: EP13_18440 (A0A075P6E2)
  N(6)-biotinyl-L-lysyl-[protein] + hydrogencarbonate + ATP = N(6)-carboxybiotinyl-L-lysyl-[protein] + ADP + phosphate + H(+) [RHEA:13501]
Step 1 of 1: acetyl-CoA carboxytransferase (EC 2.1.3.15). Genes: accD (EP13_11970, A0A075P0H3), accA (EP13_04850, A0A075P457)
  N(6)-carboxybiotinyl-L-lysyl-[protein] + acetyl-CoA = N(6)-biotinyl-L-lysyl-[protein] + malonyl-CoA [RHEA:54728]
